Ribosome 30S subunit in Lautropia mirabilis NCTC12852

Genome GCF_900637555.1 (Betaproteobacteria); 21 of 21 orthologous groups present.

- RpsA, Ribosomal protein S1 (COG0539): EL249_RS11615 (WP_040529598.1, 570 aa)
- RpsB, Ribosomal protein S2 (COG0052): EL249_RS08340 (WP_005673148.1, 250 aa)
- RpsC, Ribosomal protein S3 (COG0092): EL249_RS03735 (WP_005674261.1, 282 aa)
- RpsD, Ribosomal protein S4 or related protein (COG0522): EL249_RS03830 (WP_005674239.1, 207 aa)
- RpsE, Ribosomal protein S5 (COG0098): EL249_RS03790 (WP_005674246.1, 175 aa)
- RpsF, Ribosomal protein S6 (COG0360): EL249_RS10935 (WP_005672384.1, 129 aa)
- RpsG, Ribosomal protein S7 (COG0049): EL249_RS03655 (WP_040530071.1, 156 aa)
- RpsH, Ribosomal protein S8 (COG0096): EL249_RS03775 (WP_005674249.1, 131 aa)
- RpsI, Ribosomal protein S9 (COG0103): EL249_RS12965 (WP_005671676.1, 130 aa)
- RpsJ, Ribosomal protein S10 (COG0051): EL249_RS03670 (WP_005674278.1, 103 aa)
- RpsK, Ribosomal protein S11 (COG0100): EL249_RS03825 (WP_005674240.1, 137 aa)
- RpsL, Ribosomal protein S12 (COG0048): EL249_RS03650 (WP_005674283.1, 126 aa)
- RpsM, Ribosomal protein S13 (COG0099): EL249_RS03820 (WP_005674241.1, 121 aa)
- RpsN, Ribosomal protein S14 (COG0199): EL249_RS03770 (WP_005674251.1, 101 aa)
- RpsO, Ribosomal protein S15P/S13E (COG0184): EL249_RS07245 (WP_005673418.1, 89 aa)
- RpsP, Ribosomal protein S16 (COG0228): EL249_RS06395 (WP_040529906.1, 86 aa)
- RpsQ, Ribosomal protein S17 (COG0186): EL249_RS03750 (WP_005674257.1, 94 aa)
- RpsR, Ribosomal protein S18 (COG0238): EL249_RS10925 (WP_005672388.1, 91 aa)
- RpsS, Ribosomal protein S19 (COG0185): EL249_RS03725 (WP_005674265.1, 91 aa)
- RpsT, Ribosomal protein S20 (COG0268): EL249_RS11570 (WP_005672154.1, 87 aa)
- RpsU, Ribosomal protein S21 (COG0828): EL249_RS05520 (WP_005673817.1, 70 aa)
